Organism: Ovis aries

Receptors in cell-cell communication lists:
1. TACR1: listed by ConnectomeDB2025; inferred from the human pair; PMID 12727971
2. TACR2: listed by ConnectomeDB2025; inferred from the human pair; PMID 7961636
3. TACR3: listed by ConnectomeDB2025; inferred from the human pair; PMID 10189055, 1312036, 8990205, 9190866

Ligand: TAC3